Organism: Hippea maritima DSM 10411. Proteins placed by automatic annotation (unreviewed entries).

Member: dTDP-4-dehydrorhamnose 3,5-epimerase (EC 5.1.3.13). Genes: Hipma_1706 (F2LUX9)
  dTDP-4-dehydro-6-deoxy-alpha-D-glucose = dTDP-4-dehydro-beta-L-rhamnose [RHEA:16969]
Member: dTDP-4-dehydrorhamnose reductase (EC 1.1.1.133). Genes: Hipma_1705 (F2LUX8)
  dTDP-beta-L-rhamnose + NADP(+) = dTDP-4-dehydro-beta-L-rhamnose + NADPH + H(+) [RHEA:21796]

Pathway: dTDP-L-rhamnose biosynthesis (carbohydrate biosynthesis) in Hippea maritima DSM 10411.
